Organism: Capsicum annuum
Source: MapMan bin assignment (PLAZA 5.0)

Genes assigned to this bin (1):
- CAN.G484.5

MapMan bin: RNA biosynthesis > RNA polymerase II-dependent transcription > transcription co-activation > SAGA complex > component CHR5
Identifier: 15.3.4.3.4
Parent bin: RNA biosynthesis > RNA polymerase II-dependent transcription > transcription co-activation > SAGA complex
